A KEGG organism pathway
Organism: Corynebacterium yudongzhengii (Prokaryotes > Bacteria > Actinomycetota > Corynebacterium)
Projected from a reference pathway through KEGG orthologs, so not all of it need apply to this organism.
Only part of this genome's gene assignments is listed here.

Genes
* C3B44_07620: enolase 1/2/3 [K01689; EC 4.2.1.11]
* groL (C3B44_02220): chaperonin GroEL [K04077; EC 5.6.1.7]
* groL (C3B44_10190): chaperonin GroEL [K04077; EC 5.6.1.7]
* C3B44_07030: ATP-dependent RNA helicase [K05592; EC 5.6.2.7]
* ppk2 (C3B44_07890): polyphosphate kinase 2 [K22468; EC 2.7.4.34]
* ppk2 (C3B44_10175): polyphosphate kinase 2 [K22468; EC 2.7.4.34]

The pathway described above: RNA degradation - Corynebacterium yudongzhengii
KEGG pathway cyz03018
Class: Genetic Information Processing > Folding, sorting and degradation
